Acetyl-CoA biosynthesis in Pseudothioclava arenosa

Class: Metabolic intermediate biosynthesis. Proteins placed by automatic annotation (unreviewed entries).

Sub-pathway: acetyl-CoA from acetate
Step 1 of 2: acetate kinase (EC 2.7.2.1). Genes: ackA (CLN94_03500, A0A2A4CQR2)
  acetate + ATP = acetyl phosphate + ADP [RHEA:11352]
